# C5-Branched dibasic acid metabolism - Methanosarcina hadiensis
KEGG pathway mhab00660
Organism: Methanosarcina hadiensis (Prokaryotes > Archaea > Methanobacteriota > Methanosarcina)
The steps and any description are KEGG's general ones. This genome's genes are matched to them by orthology.
Only part of this genome's gene assignments is listed here.
Class: Metabolism > Carbohydrate metabolism

Reactions:
- D-erythro-3-Methylmalate <=> 2-Oxobutanoate. 2-Oxobutanoate + CO2 + NADH + H+ <=> D-erythro-3-Methylmalate + NAD+ (R00994, EC 1.1.1.85). Catalysed by 3-isopropylmalate dehydrogenase: RSJ42_16875.
- Pyruvate => (S)-2-Acetolactate. (S)-2-Acetolactate + CO2 <=> 2 Pyruvate (R00226, EC 2.2.1.6). Catalysed by acetolactate synthase I/III small subunit: ilvN (RSJ42_12385).
- (S)-2-Acetolactate => (R)-Acetoin. (S)-2-Acetolactate <=> (R)-Acetoin + CO2 (R02948, EC 4.1.1.5). Catalysed by acetolactate decarboxylase: budA (RSJ42_12235).

Modules complete in this genome:
- Isoleucine biosynthesis, pyruvate => 2-oxobutanoate (M00535)
